MapMan bin: Protein biosynthesis > translation initiation > mRNA loading > eIF-iso4F unwinding complex > component eIF-iso4G
Species: Quercus lobata
Database: MapMan bin assignment (PLAZA 5.0)
Identifier: 17.4.2.4.2
Parent bin: Protein biosynthesis > translation initiation > mRNA loading > eIF-iso4F unwinding complex

Genes assigned to this bin (6):
EIFISO4G1, LOC115974832, LOC115977272, QL02p093542, QL02p093563, QL02p093571
